UDP-alpha-D-glucuronate biosynthesis in Pseudomonas brassicacearum

Class: Nucleotide-sugar biosynthesis. Proteins placed by automatic annotation (unreviewed entries).

Sub-pathway: UDP-alpha-D-glucuronate from UDP-alpha-D-glucose
Step 1 of 1: UDP-glucose 6-dehydrogenase (EC 1.1.1.22). Genes: BK659_08555 (A0A423H9U3), BK660_25200 (A0A423HVI5), BK660_18350 (A0A423I615), BK660_01050 (A0A423IFR5)
  UDP-alpha-D-glucose + 2 NAD(+) + H2O = UDP-alpha-D-glucuronate + 2 NADH + 3 H(+) [RHEA:23596]
